Fatty acid biosynthesis in Aureimonas jatrophae

Class: Lipid metabolism. Proteins placed by automatic annotation (unreviewed entries).

Member: enoyl-[acyl-carrier-protein] reductase (NADH) (EC 1.3.1.9). Genes: SAMN05192530_103214 (A0A1H0GN71), SAMN05192530_105188 (A0A1H0IJQ3)
  a 2,3-saturated acyl-[ACP] + NAD(+) = a (2E)-enoyl-[ACP] + NADH + H(+) [RHEA:10240]
Member: beta-ketoacyl-[acyl-carrier-protein] synthase III (EC 2.3.1.180). Genes: fabH (SAMN05192530_103323, A0A1H0GTN7)
  malonyl-[ACP] + acetyl-CoA + H(+) = 3-oxobutanoyl-[ACP] + CO2 + CoA [RHEA:12080]
Member: 3-hydroxyacyl-[acyl-carrier-protein] dehydratase (EC 4.2.1.59); trans-2-decenoyl-[acyl-carrier-protein] isomerase (EC 5.3.3.14). Genes: fabA (SAMN05192530_105186, A0A1H0IKI0)
  a (3R)-hydroxyacyl-[ACP] = a (2E)-enoyl-[ACP] + H2O [RHEA:13097]
  (3R)-hydroxydecanoyl-[ACP] = (2E)-decenoyl-[ACP] + H2O [RHEA:41860]
  (2E)-decenoyl-[ACP] = (3Z)-decenoyl-[ACP] [RHEA:23568]
Member: 3-oxoacyl-[acyl-carrier-protein] reductase (EC 1.1.1.100). Genes: SAMN05192530_10322 (A0A1H0G8Y5)
  a (3R)-hydroxyacyl-[ACP] + NADP(+) = a 3-oxoacyl-[ACP] + NADPH + H(+) [RHEA:17397]
Member: beta-ketoacyl-[acyl-carrier-protein] synthase I (EC 2.3.1.41); beta-ketoacyl-[acyl-carrier-protein] synthase II (EC 2.3.1.179). Genes: SAMN05192530_10324 (A0A1H0G977)
  a fatty acyl-[ACP] + malonyl-[ACP] + H(+) = a 3-oxoacyl-[ACP] + holo-[ACP] + CO2 [RHEA:22836]
  (9Z)-hexadecenoyl-[ACP] + malonyl-[ACP] + H(+) = 3-oxo-(11Z)-octadecenoyl-[ACP] + holo-[ACP] + CO2 [RHEA:55040]
Other members. Genes: acpP (SAMN05192530_10323, A0A1H0G933), acpP (SAMN05192530_10373, A0A1H0GDP1), SAMN05192530_11354 (A0A1H0MDX3)
